A KEGG organism pathway
Organism: Clostridium argentinense (Prokaryotes > Bacteria > Clostridia > Clostridium)
The steps and any description are KEGG's general ones. This genome's genes are matched to them by orthology.

## Reaction sequence 1
1) L-Serine <=> O-Acetyl-L-serine. L-Serine + Acetyl-CoA <=> O-Acetyl-L-serine + CoA (R00586, EC 2.3.1.30). Catalysed by serine O-acetyltransferase: RSJ17_07465.
2) O-Acetyl-L-serine + Hydrogen sulfide => L-Cysteine. O-Acetyl-L-serine + Hydrogen sulfide <=> L-Cysteine + Acetate (R00897, EC 2.5.1.47). Catalysed by cysteine synthase: RSJ17_07470, RSJ17_16680.

## Reaction sequence 2 (genes listed for only part of it)
1) L-Methionine => S-Adenosyl-L-methionine. Orthophosphate + Diphosphate + S-Adenosyl-L-methionine <=> ATP + L-Methionine + H2O (R00177, EC 2.5.1.6). Catalysed by S-adenosylmethionine synthetase: RSJ17_20920.
2) S-Adenosyl-L-methionine => S-Adenosyl-L-homocysteine. Reaction R10404. No gene is listed for this step.
3) S-Adenosyl-L-homocysteine => S-Ribosyl-L-homocysteine. S-Adenosyl-L-homocysteine + H2O <=> S-Ribosyl-L-homocysteine + Adenine (R00194, EC 3.2.2.9). Catalysed by adenosylhomocysteine nucleosidase: RSJ17_10520, RSJ17_12510.
4) S-Ribosyl-L-homocysteine => L-Homocysteine. S-Ribosyl-L-homocysteine <=> (S)-4,5-Dihydroxypentane-2,3-dione + L-Homocysteine (R01291, EC 4.4.1.21). Catalysed by S-ribosylhomocysteine lyase: RSJ17_16685.
5) L-Homocysteine => L-Cystathionine. Reaction R10305. No gene is listed for this step.
6) L-Cystathionine <=> L-Cysteine. Reaction R01001. No gene is listed for this step.

## Further reactions
- S-Adenosyl-L-methionine => S-Adenosylmethioninamine. S-Adenosyl-L-methionine + H+ <=> S-Adenosylmethioninamine + CO2 (R00178, EC 4.1.1.50). Catalysed by S-adenosylmethionine decarboxylase: RSJ17_02380.
- 5'-Methylthioadenosine => 5-Methylthio-D-ribose. 5'-Methylthioadenosine + H2O <=> Adenine + 5-Methylthio-D-ribose (R01401, EC 3.2.2.9). Catalysed by adenosylhomocysteine nucleosidase: RSJ17_10520, RSJ17_12510.
- 5'-Methylthioadenosine => S-Methyl-5-thio-D-ribose 1-phosphate. 5'-Methylthioadenosine + Orthophosphate <=> Adenine + S-Methyl-5-thio-D-ribose 1-phosphate (R01402, EC 2.4.2.28). Catalysed by purine-nucleoside/S-methyl-5'-thioadenosine phosphorylase / adenosine deaminase: RSJ17_08910.
- S-Methyl-5-thio-D-ribose 1-phosphate <=> S-Methyl-5-thio-D-ribulose 1-phosphate (R04420, EC 5.3.1.23). Catalysed by methylthioribose-1-phosphate isomerase: RSJ17_15805.
- L-Aspartate => 4-Phospho-L-aspartate. ATP + L-Aspartate <=> ADP + 4-Phospho-L-aspartate (R00480, EC 2.7.2.4). Catalysed by aspartate kinase: RSJ17_14325.
- 4-Phospho-L-aspartate => L-Aspartate 4-semialdehyde. L-Aspartate 4-semialdehyde + Orthophosphate + NADP+ <=> 4-Phospho-L-aspartate + NADPH + H+ (R02291, EC 1.2.1.11). Catalysed by aspartate-semialdehyde dehydrogenase: RSJ17_07875.
- L-Homoserine <=> O-Succinyl-L-homoserine. Succinyl-CoA + L-Homoserine <=> CoA + O-Succinyl-L-homoserine (R01777, EC 2.3.1.46). Catalysed by homoserine O-acetyltransferase/O-succinyltransferase: RSJ17_19050.
- L-Cystathionine => L-Homocysteine. L-Cystathionine + H2O <=> L-Homocysteine + Ammonia + Pyruvate (R01286, EC 4.4.1.13). Catalysed by cysteine-S-conjugate beta-lyase: RSJ17_16690; cysteine-S-conjugate beta-lyase: RSJ17_06825, RSJ17_10825, RSJ17_17690.
- S-Adenosyl-L-methionine => S-Adenosyl-L-homocysteine. S-Adenosyl-L-methionine + DNA cytosine <=> S-Adenosyl-L-homocysteine + 5-Methylcytosine in DNA (R04858, EC 2.1.1.37). Catalysed by DNA (cytosine-5)-methyltransferase 1: RSJ17_01985, RSJ17_17920.
- L-Methionine => Methanethiol. L-Methionine + H2O <=> Methanethiol + Ammonia + 2-Oxobutanoate (R00654, EC 4.4.1.11). Catalysed by methionine-gamma-lyase: RSJ17_06900.
- 5'-Methylthioadenosine => 5'-S-Methyl-5'-thioinosine. 5'-Methylthioadenosine + H2O <=> 5'-S-Methyl-5'-thioinosine + Ammonia (R09660, EC 3.5.4.31). Catalysed by 5-methylthioadenosine/S-adenosylhomocysteine deaminase: RSJ17_15795.
- S-Inosyl-L-homocysteine => S-Adenosyl-L-homocysteine. S-Adenosyl-L-homocysteine + H2O <=> S-Inosyl-L-homocysteine + Ammonia (R00193, EC 3.5.4.28). Catalysed by 5-methylthioadenosine/S-adenosylhomocysteine deaminase: RSJ17_15795.
- L-Homoserine => O-Acetyl-L-homoserine. Acetyl-CoA + L-Homoserine <=> CoA + O-Acetyl-L-homoserine (R01776, EC 2.3.1.31). Catalysed by homoserine O-acetyltransferase/O-succinyltransferase: RSJ17_19050.
- 2-Oxobutanoate <=> (S)-2-Aminobutanoate. (S)-2-Aminobutanoate + 2-Oxoglutarate <=> 2-Oxobutanoate + L-Glutamate (R10991, EC 2.6.1.42). Catalysed by branched-chain amino acid aminotransferase: RSJ17_12995, RSJ17_20405.
- L-Cysteine <=> Pyruvate. L-Cysteine + H2O <=> Hydrogen sulfide + Pyruvate + Ammonia (R00782, EC 4.4.1.13). Catalysed by cysteine-S-conjugate beta-lyase: RSJ17_16690; cysteine-S-conjugate beta-lyase: RSJ17_06825, RSJ17_10825, RSJ17_17690.
- 3-Sulfino-L-alanine => 3-Sulfinylpyruvate. 3-Sulfino-L-alanine + 2-Oxoglutarate <=> 3-Sulfinylpyruvate + L-Glutamate (R02619, EC 2.6.1.1). Catalysed by aspartate aminotransferase: RSJ17_12090, RSJ17_14285; aspartate aminotransferase: RSJ17_02305.
- Mercaptopyruvate => 3-Mercaptolactate. 3-Mercaptolactate + NAD+ <=> Mercaptopyruvate + NADH + H+ (R03104, EC 1.1.1.27). Catalysed by L-lactate dehydrogenase: RSJ17_06980.
- L-Cysteine <=> Mercaptopyruvate. L-Cysteine + 2-Oxoglutarate <=> Mercaptopyruvate + Glutamate (R00896, EC 2.6.1.1). Catalysed by aspartate aminotransferase: RSJ17_12090, RSJ17_14285; aspartate aminotransferase: RSJ17_02305.
- L-Cysteate <=> 3-Sulfopyruvate. L-Cysteate + 2-Oxoglutarate <=> 3-Sulfopyruvate + L-Glutamate (R02433, EC 2.6.1.1). Catalysed by aspartate aminotransferase: RSJ17_12090, RSJ17_14285; aspartate aminotransferase: RSJ17_02305.
- D-Cysteine => Pyruvate. D-Cysteine + H2O <=> Hydrogen sulfide + Ammonia + Pyruvate (R01874, EC 4.4.1.15). Catalysed by D-cysteine desulfhydrase: RSJ17_17485.
- L-Cystine => Thiocysteine. L-Cystine + H2O <=> Pyruvate + Ammonia + Thiocysteine (R02408, EC 4.4.1.13). Catalysed by cysteine-S-conjugate beta-lyase: RSJ17_16690; cysteine-S-conjugate beta-lyase: RSJ17_06825, RSJ17_10825, RSJ17_17690.
- L-Serine => Dehydroalanine. L-Serine <=> Dehydroalanine + H2O (R00590, EC 4.3.1.17). Catalysed by L-serine dehydratase: RSJ17_15440, RSJ17_15445.
- 3-Phosphonooxypyruvate <=> 3-Phospho-D-glycerate. 3-Phospho-D-glycerate + NAD+ <=> 3-Phosphonooxypyruvate + NADH + H+ (R01513, EC 1.1.1.95). Catalysed by D-3-phosphoglycerate dehydrogenase / 2-oxoglutarate reductase: RSJ17_01000.
- O-Phospho-L-serine => L-Cysteine. O-Phospho-L-serine + Hydrogen sulfide <=> L-Cysteine + Orthophosphate (R07274, EC 2.5.1.47). Catalysed by cysteine synthase: RSJ17_07470, RSJ17_16680.
- L-Methionine S-oxide => L-Methionine. L-Methionine + Thioredoxin disulfide + H2O <=> L-Methionine S-oxide + Thioredoxin (R02025, EC 1.8.4.14). Catalysed by L-methionine (R)-S-oxide reductase: RSJ17_05935.

## Compounds on the reference map, across all species
S-Adenosyl-L-methionine; S-Adenosyl-L-homocysteine; Pyruvate; L-Alanine; L-Aspartate; Glutathione; Sulfate; L-Serine; L-Methionine; Sulfite; L-Cysteine; 2-Oxobutanoate; L-Homocysteine; 5'-Methylthioadenosine; 3-Phospho-D-glycerate; L-Homoserine; Hydrogen sulfide; Methanethiol; L-Aspartate 4-semialdehyde; L-Cystine; L-Cysteate; 3-Sulfino-L-alanine; D-Cysteine; Mercaptopyruvate; O-Acetyl-L-serine; O-Phospho-L-serine; O-Acetyl-L-homoserine; O-Succinyl-L-homoserine; S-Adenosylmethioninamine; 4-Methylthio-2-oxobutanoic acid; 1-Aminocyclopropane-1-carboxylate; L-Homocystine; Thiocysteine; Dehydroalanine; L-Cystathionine; (S)-2-Aminobutanoate; L-Methionine S-oxide; 4-Phospho-L-aspartate; 5-Methylthio-D-ribose; N-Formylmethionine; 3-Phosphonooxypyruvate; S-Inosyl-L-homocysteine; S-Ribosyl-L-homocysteine; S-Methyl-5-thio-D-ribose 1-phosphate; S-Methyl-5-thio-D-ribulose 1-phosphate; Nicotianamine; Aminoacyl-L-methionine; S-Glutathionyl-L-cysteine; 3-Sulfinylpyruvate; 3-Sulfopyruvate; 3-Mercaptolactate; S-Sulfo-L-cysteine; Ethylene; 3-(Methylthio)propanoate; Sulfur dioxide; 1-Deoxy-D-xylulose 5-phosphate; HSO3-; (S)-3-Sulfolactate; (2R)-3-Sulfolactate; 1,2-Dihydroxy-5-(methylthio)pent-1-en-3-one; 2,3-Diketo-5-methylthiopentyl-1-phosphate; 2-Hydroxy-3-keto-5-methylthiopentenyl-1-phosphate; N-Acyl-L-homoserine lactone; 5'-S-Methyl-5'-thioinosine; gamma-L-Glutamyl-L-2-aminobutyrate; Ophthalmate; S-Methyl-1-thio-D-xylulose 5-phosphate

Name of this pathway: Cysteine and methionine metabolism - Clostridium argentinense
KEGG pathway carg00270
Class: Metabolism > Amino acid metabolism

Cysteine and methionine are sulfur-containing amino acids. Cysteine is synthesized from serine through different pathways in different organism groups. In bacteria and plants, cysteine is converted from serine (via acetylserine) by transfer of hydrogen sulfide. In animals, methionine-derived homocysteine is used as sulfur source and its condensation product with serine (cystathionine) is converted to cysteine. Cysteine is metabolized to pyruvate in multiple routes. Methionine is an essential amino acid, which animals cannot synthesize. In bacteria and plants, methionine is synthesized from aspartate. S-Adenosylmethionine (SAM), synthesized from methionine and ATP, is a methyl group donor in many important transfer reactions including DNA methylation for regulation of gene expression. SAM may also be used to regenerate methionine in the methionine salvage pathway.

## Modules complete in this genome
- Cysteine biosynthesis, serine => cysteine (M00021)

## Related pathways
- Glycolysis / Gluconeogenesis; Alanine, aspartate and glutamate metabolism; Glycine, serine and threonine metabolism; Valine, leucine and isoleucine biosynthesis; Taurine and hypotaurine metabolism; Glutathione metabolism; Pyruvate metabolism; Propanoate metabolism; Pantothenate and CoA biosynthesis; Terpenoid backbone biosynthesis; Sulfur metabolism
